Pathway: Phenylalanine, tyrosine and tryptophan biosynthesis - Tenacibaculum todarodis
KEGG pathway ten00400
Organism: Tenacibaculum todarodis (Prokaryotes > Bacteria > Bacteroidota > Tenacibaculum)
Projected from a reference pathway through KEGG orthologs, so not all of it need apply to this organism.
Only part of this genome's gene assignments is listed here.
Class: Metabolism > Amino acid metabolism

Tryptophan biosynthesis, chorismate => tryptophan (module M00023, complete in this genome):
(1) Chorismate => Anthranilate. Chorismate + Ammonia <=> Anthranilate + Pyruvate + H2O (R00985, EC 4.1.3.27). Catalysed by anthranilate synthase component I: LPB136_07085; anthranilate synthase component II: LPB136_07080. Alternatively: Chorismate + L-Glutamine <=> Anthranilate + Pyruvate + L-Glutamate (R00986, EC 4.1.3.27). Catalysed by anthranilate synthase component I: LPB136_07085; anthranilate synthase component II: LPB136_07080.
(2) Anthranilate <=> N-(5-Phospho-D-ribosyl)anthranilate. N-(5-Phospho-D-ribosyl)anthranilate + Diphosphate <=> Anthranilate + 5-Phospho-alpha-D-ribose 1-diphosphate (R01073, EC 2.4.2.18). Catalysed by anthranilate phosphoribosyltransferase: LPB136_07075.
(3) N-(5-Phospho-D-ribosyl)anthranilate <=> 1-(2-Carboxyphenylamino)-1-deoxy-D-ribulose 5-phosphate (R03509, EC 5.3.1.24). Catalysed by phosphoribosylanthranilate isomerase: LPB136_07060.
(4) 1-(2-Carboxyphenylamino)-1-deoxy-D-ribulose 5-phosphate <=> Indoleglycerol phosphate. 1-(2-Carboxyphenylamino)-1-deoxy-D-ribulose 5-phosphate <=> Indoleglycerol phosphate + CO2 + H2O (R03508, EC 4.1.1.48). Catalysed by indole-3-glycerol phosphate synthase: LPB136_07065.
(5) Indoleglycerol phosphate <=> L-Tryptophan. L-Serine + Indoleglycerol phosphate <=> L-Tryptophan + D-Glyceraldehyde 3-phosphate + H2O (R02722, EC 4.2.1.20). Catalysed by tryptophan synthase alpha chain: LPB136_07050; tryptophan synthase beta chain: LPB136_07055.

Shikimate pathway, phosphoenolpyruvate + erythrose-4P => chorismate (module M00022, partly present):
(1) Phosphoenolpyruvate + D-Erythrose 4-phosphate => 2-Dehydro-3-deoxy-D-arabino-heptonate 7-phosphate. Reaction R01826.
(2) 2-Dehydro-3-deoxy-D-arabino-heptonate 7-phosphate => 3-Dehydroquinate. 2-Dehydro-3-deoxy-D-arabino-heptonate 7-phosphate <=> 3-Dehydroquinate + Orthophosphate (R03083, EC 4.2.3.4). Catalysed by 3-dehydroquinate synthase: LPB136_03880.
(3) 3-Dehydroquinate <=> 3-Dehydroshikimate. 3-Dehydroquinate <=> 3-Dehydroshikimate + H2O (R03084, EC 4.2.1.10). Catalysed by 3-dehydroquinate dehydratase II: LPB136_03015.
(4) 3-Dehydroshikimate <=> Shikimate. Reaction R02413.
(5) Shikimate => Shikimate 3-phosphate. ATP + Shikimate <=> ADP + Shikimate 3-phosphate (R02412, EC 2.7.1.71). Catalysed by shikimate kinase: LPB136_04135.
(6) Shikimate 3-phosphate <=> 5-O-(1-Carboxyvinyl)-3-phosphoshikimate. Phosphoenolpyruvate + Shikimate 3-phosphate <=> Orthophosphate + 5-O-(1-Carboxyvinyl)-3-phosphoshikimate (R03460, EC 2.5.1.19). Catalysed by 3-phosphoshikimate 1-carboxyvinyltransferase: LPB136_08305.
(7) 5-O-(1-Carboxyvinyl)-3-phosphoshikimate => Chorismate. 5-O-(1-Carboxyvinyl)-3-phosphoshikimate <=> Chorismate + Orthophosphate (R01714, EC 4.2.3.5). Catalysed by chorismate synthase: LPB136_01090.

Phenylalanine biosynthesis, chorismate => phenylpyruvate => phenylalanine (module M00024, partly present):
(1) Chorismate <=> Prephenate (R01715, EC 5.4.99.5). Catalysed by chorismate mutase: LPB136_13005.
(2) Prephenate => Phenylpyruvate. Prephenate <=> Phenylpyruvate + H2O + CO2 (R01373, EC 4.2.1.51). Catalysed by prephenate dehydratase: LPB136_12990.
(3) Phenylpyruvate <=> L-Phenylalanine. L-Phenylalanine + 2-Oxoglutarate <=> Phenylpyruvate + L-Glutamate (R00694, EC 2.6.1.1, 2.6.1.9). Catalysed by aspartate aminotransferase: LPB136_05165, LPB136_09715; histidinol-phosphate aminotransferase: LPB136_03835.

Tyrosine biosynthesis, chorismate => HPP => tyrosine (module M00025, partly present):
(1) Chorismate <=> Prephenate. Reaction R01715 (LPB136_13005), as in step 1 of module M00024.
(2) Prephenate <=> 3-(4-Hydroxyphenyl)pyruvate. Prephenate + NAD+ <=> 3-(4-Hydroxyphenyl)pyruvate + CO2 + NADH + H+ (R01728, EC 1.3.1.12). Catalysed by prephenate dehydrogenase: LPB136_13000.
(3) 3-(4-Hydroxyphenyl)pyruvate <=> L-Tyrosine. L-Tyrosine + 2-Oxoglutarate <=> 3-(4-Hydroxyphenyl)pyruvate + L-Glutamate (R00734, EC 2.6.1.1, 2.6.1.9). Catalysed by aspartate aminotransferase: LPB136_05165, LPB136_09715; histidinol-phosphate aminotransferase: LPB136_03835.

Further reactions:
- L-Arogenate => L-Phenylalanine. L-Arogenate <=> L-Phenylalanine + H2O + CO2 (R00691, EC 4.2.1.51). Catalysed by prephenate dehydratase: LPB136_12990.
- Indoleglycerol phosphate <=> Indole. Indoleglycerol phosphate <=> Indole + D-Glyceraldehyde 3-phosphate (R02340, EC 4.2.1.20). Catalysed by tryptophan synthase alpha chain: LPB136_07050; tryptophan synthase beta chain: LPB136_07055.
- Indole => L-Tryptophan. L-Serine + Indole <=> L-Tryptophan + H2O (R00674, EC 4.2.1.20). Catalysed by tryptophan synthase alpha chain: LPB136_07050; tryptophan synthase beta chain: LPB136_07055.
- L-Phenylalanine => L-Tyrosine. Tetrahydrobiopterin + L-Phenylalanine + Oxygen <=> Dihydrobiopterin + L-Tyrosine + H2O (R01795, EC 1.14.16.1). Catalysed by phenylalanine-4-hydroxylase: LPB136_09190.

Modules complete in this genome:
- Tryptophan biosynthesis, chorismate => tryptophan (M00023)
